Organism: Kocuria rhizophila DC2201, genome GCF_000010285.1 (Actinomycetota); 11 of 14 orthologous groups of one pathway present.

- GlnS, Glutamyl-tRNA synthetase (COG0008; EC 6.1.1.17): KRH_RS02440 (WP_012397576.1, 310 aa), KRH_RS04980 (WP_012398096.1, 506 aa)
  tRNA(Glu) + L-glutamate + ATP = L-glutamyl-tRNA(Glu) + AMP + diphosphate
- HemA, Glutamyl-tRNA reductase (COG0373; EC 1.2.1.70): KRH_RS04095 (WP_012397916.1, 437 aa)
  (S)-4-amino-5-oxopentanoate + tRNA(Glu) + NADP(+) = L-glutamyl-tRNA(Glu) + NADPH + H(+)
- HemL, Glutamate-1-semialdehyde aminotransferase (COG0001; EC 5.4.3.8): KRH_RS04135 (WP_012397924.1, 439 aa)
  (S)-4-amino-5-oxopentanoate = 5-aminolevulinate
- HemB, Delta-aminolevulinic acid dehydratase (porphobilinogen synthase) (COG0113; EC 4.2.1.24): KRH_RS04130 (WP_012397923.1, 334 aa)
  2 5-aminolevulinate = porphobilinogen + 2 H2O + H(+)
- HemC, Porphobilinogen deaminase (COG0181; EC 2.5.1.61): KRH_RS04120 (WP_012397921.1, 314 aa)
  4 porphobilinogen + H2O = hydroxymethylbilane + 4 NH4(+)
- HemD, Uroporphyrinogen-III synthase (COG1587; EC 4.2.1.75): KRH_RS04125 (WP_012397922.1, 381 aa), KRH_RS08400 (WP_012398775.1, 279 aa)
  hydroxymethylbilane = uroporphyrinogen III + H2O
- HemE, Uroporphyrinogen-III decarboxylase (COG0407; EC 4.1.1.37): KRH_RS04100 (WP_012397917.1, 407 aa)
  uroporphyrinogen III + 4 H(+) = coproporphyrinogen III + 4 CO2
- HemN, Coproporphyrinogen III oxidase, SAM-dependent (COG0635; EC 1.3.98.3): KRH_RS06390 (WP_012398372.1, 414 aa)
  coproporphyrinogen III + 2 S-adenosyl-L-methionine = protoporphyrinogen IX + 2 5'-deoxyadenosine + 2 L-methionine + 2 CO2
- HemY, Protoporphyrinogen IX oxidase (COG1232; EC 1.3.3.4): KRH_RS04105 (WP_012397918.1, 495 aa)
  protoporphyrinogen IX + 3 O2 = protoporphyrin IX + 3 H2O2
- HemH, Protoheme ferro-lyase (ferrochelatase) (COG0276; EC 4.99.1.1): KRH_RS04115 (WP_012397920.1, 401 aa)
- CysG2, Siroheme synthase (precorrin-2 oxidase/ferrochelatase domain) (COG1648; EC 1.3.1.76): KRH_RS05465 (WP_012398189.1, 458 aa)
  precorrin-2 + NAD(+) = sirohydrochlorin + NADH + 2 H(+)
Not found in this genome: HemF (COG0408), FldA (COG0716), HemJ (COG1981)

Pathway or system: Heme biosynthesis.
